# RNA processing > pre-mRNA splicing > U2-type-intron-specific major spliceosome > U4/U6 U5 small nuclear ribonucleoprotein particle (snRNP)

Organism: Sorghum bicolor
Source: MapMan bin assignment (PLAZA 5.0)

RNA processing > pre-mRNA splicing > U2-type-intron-specific major spliceosome > U4/U6 U5 small nuclear ribonucleoprotein particle (snRNP) > protein factor (snRNP27) (1):
LOC8061556

RNA processing > pre-mRNA splicing > U2-type-intron-specific major spliceosome > U4/U6 U5 small nuclear ribonucleoprotein particle (snRNP) > protein factor (SNU23) (1):
- LOC8084372 (zinc finger matrin-type protein 2)

RNA processing > pre-mRNA splicing > U2-type-intron-specific major spliceosome > U4/U6 U5 small nuclear ribonucleoprotein particle (snRNP) > protein factor (PRPF3) (1):
LOC110434704

RNA processing > pre-mRNA splicing > U2-type-intron-specific major spliceosome > U4/U6 U5 small nuclear ribonucleoprotein particle (snRNP) > protein factor (USP39) (1):
LOC8065093

Identifier: 16.2.1.5
Parent bin: RNA processing > pre-mRNA splicing > U2-type-intron-specific major spliceosome
Child terms with annotated genes: RNA processing > pre-mRNA splicing > U2-type-intron-specific major spliceosome > U4/U6 U5 small nuclear ribonucleoprotein particle (snRNP) > protein factor (snRNP27) (1); RNA processing > pre-mRNA splicing > U2-type-intron-specific major spliceosome > U4/U6 U5 small nuclear ribonucleoprotein particle (snRNP) > protein factor (SNU23) (1); RNA processing > pre-mRNA splicing > U2-type-intron-specific major spliceosome > U4/U6 U5 small nuclear ribonucleoprotein particle (snRNP) > protein factor (PRPF3) (1); RNA processing > pre-mRNA splicing > U2-type-intron-specific major spliceosome > U4/U6 U5 small nuclear ribonucleoprotein particle (snRNP) > protein factor (USP39) (1)
